Organism: Porphyromonas endodontalis ATCC 35406. Proteins placed by automatic annotation (unreviewed entries).

Sub-pathway: IMP from 5-formamido-1-(5-phospho-D-ribosyl)imidazole-4-carboxamide
Step 1 of 1: IMP cyclohydrolase (EC 3.5.4.10); phosphoribosylaminoimidazolecarboxamide formyltransferase (EC 2.1.2.3). Genes: purH (POREN0001_0373, C3JAY1)
  IMP + H2O = 5-formamido-1-(5-phospho-D-ribosyl)imidazole-4-carboxamide [RHEA:18445]
  (6R)-10-formyltetrahydrofolate + 5-amino-1-(5-phospho-beta-D-ribosyl)imidazole-4-carboxamide = 5-formamido-1-(5-phospho-D-ribosyl)imidazole-4-carboxamide + (6S)-5,6,7,8-tetrahydrofolate [RHEA:22192]

Sub-pathway: N(1)-(5-phospho-D-ribosyl)glycinamide from 5-phospho-alpha-D-ribose 1-diphosphate
Step 2 of 2: phosphoribosylamine--glycine ligase (EC 6.3.4.13). Genes: purD (POREN0001_0458, C3JC58)
  5-phospho-beta-D-ribosylamine + glycine + ATP = N(1)-(5-phospho-beta-D-ribosyl)glycinamide + ADP + phosphate + H(+) [RHEA:17453]

Sub-pathway: N(2)-formyl-N(1)-(5-phospho-D-ribosyl)glycinamide from N(1)-(5-phospho-D-ribosyl)glycinamide (10-formyl THF route)
Step 1 of 1: phosphoribosylglycinamide formyltransferase 1 (EC 2.1.2.2). Genes: purN (POREN0001_1185, C3J7U3)
  N(1)-(5-phospho-beta-D-ribosyl)glycinamide + (6R)-10-formyltetrahydrofolate = N(2)-formyl-N(1)-(5-phospho-beta-D-ribosyl)glycinamide + (6S)-5,6,7,8-tetrahydrofolate + H(+) [RHEA:15053]

Sub-pathway: 5-amino-1-(5-phospho-D-ribosyl)imidazole from N(2)-formyl-N(1)-(5-phospho-D-ribosyl)glycinamide
Step 2 of 2: phosphoribosylformylglycinamidine cyclo-ligase (EC 6.3.3.1). Genes: POREN0001_0462 (C3JC62)
  2-formamido-N(1)-(5-O-phospho-beta-D-ribosyl)acetamidine + ATP = 5-amino-1-(5-phospho-beta-D-ribosyl)imidazole + ADP + phosphate + H(+) [RHEA:23032]

Sub-pathway: 5-amino-1-(5-phospho-D-ribosyl)imidazole-4-carboxylate from 5-amino-1-(5-phospho-D-ribosyl)imidazole (N5-CAIR route)
Step 2 of 2: 5-(carboxyamino)imidazole ribonucleotide mutase (EC 5.4.99.18). Genes: purE (POREN0001_1071, C3J9C8)
  5-carboxyamino-1-(5-phospho-D-ribosyl)imidazole + H(+) = 5-amino-1-(5-phospho-D-ribosyl)imidazole-4-carboxylate [RHEA:13193]

Sub-pathway: 5-amino-1-(5-phospho-D-ribosyl)imidazole-4-carboxamide from 5-amino-1-(5-phospho-D-ribosyl)imidazole-4-carboxylate
Step 1 of 2: phosphoribosylaminoimidazolesuccinocarboxamide synthase (EC 6.3.2.6). Genes: purC (POREN0001_0555, C3J8N6)
  5-amino-1-(5-phospho-D-ribosyl)imidazole-4-carboxylate + L-aspartate + ATP = (2S)-2-[5-amino-1-(5-phospho-beta-D-ribosyl)imidazole-4-carboxamido]succinate + ADP + phosphate + 2 H(+) [RHEA:22628]
Step 2 of 2: adenylosuccinate lyase (EC 4.3.2.2). Genes: purB (POREN0001_0068, C3JBA4)
  N(6)-(1,2-dicarboxyethyl)-AMP = fumarate + AMP [RHEA:16853]
  (2S)-2-[5-amino-1-(5-phospho-beta-D-ribosyl)imidazole-4-carboxamido]succinate = 5-amino-1-(5-phospho-beta-D-ribosyl)imidazole-4-carboxamide + fumarate [RHEA:23920]

Pathway: IMP biosynthesis via de novo pathway (purine metabolism) in Porphyromonas endodontalis ATCC 35406.
